One carbon pool by folate in unclassified Prevotella (metagenomic species pangenome msp_0746)
Subsystem of Gut microbiome atlas model msp_0746, a genome-scale metabolic model of unclassified Prevotella (metagenomic species pangenome msp_0746). It holds 17 reactions.
The model file names no subsystems; reactions are grouped by the subsystem or pathway that their identifiers have in BiGG, VMH, KEGG or MetaCyc, so a group may be only a fragment of its pathway.

reaction | equation | compartment | EC | gene rule | PMID
5,6,7,8-Tetrahydrofolate:NAD+ oxidoreductase | NADH + H+ + Dihydrofolate -> NAD + Tetrahydrofolate | cytosol | 1.5.1.3 | - | -
Formate:tetrahydrofolate ligase (ADP-forming) | ATP + Formate + Tetrahydrofolate -> ADP + Phosphate + 10-Formyltetrahydrofolate | cytosol | 3.5.4.9, 6.3.4.3 | - | -
5,10-Methenyltetrahydrofolate 5-hydrolase(decyclizing) | H2O + 5-10-Methenyltetrahydrofolate <-> H+ + 10-Formyltetrahydrofolate | cytosol | 3.5.4.9, 6.3.4.3 | - | -
10-Formyltetrahydrofolate:L-methionyl-tRNA N-formyltransferase | 10-Formyltetrahydrofolate + L-Methionyl-tRNA -> H+ + Tetrahydrofolate + N-Formylmethionyl-tRNA | cytosol | 2.1.2.9 | - | -
dihydrofolate reductase | 2 NADP + Tetrahydrofolate -> 2 NADPH + 2 H+ + Folate | cytosol | 1.5.1.3 | - | -
5,6,7,8-Tetrahydrofolate:NAD+ oxidoreductase | 2 NAD + Tetrahydrofolate <-> 2 NADH + 2 H+ + Folate | cytosol | 1.5.1.3 | - | -
5,6,7,8-Tetrahydrofolate:NADP+ oxidoreductase | NADPH + H+ + Dihydrofolate -> NADP + Tetrahydrofolate | cytosol | 1.5.1.3 | - | -
5,10-methylenetetrahydrofolate:NADP+ oxidoreductase | NADP + 5-10-Methylenetetrahydrofolate <-> NADPH + 5-10-Methenyltetrahydrofolate | cytosol | 1.5.1.5 | - | -
S-Aminomethyldihydrolipoylprotein:(6S)-tetrahydrofolate | H2O + 5-10-Methenyltetrahydrofolate <-> H+ + 5-Formyltetrahydrofolate | cytosol | 2.1.2.10 | - | -
5-Formyltetrahydrofolate cyclo-ligase (ADP-forming) | ATP + 5-Formyltetrahydrofolate -> ADP + Phosphate + 5-10-Methenyltetrahydrofolate | cytosol | 6.3.3.2 | - | -
rxn03005 | H2O + 5-10-Methenyltetrahydrofolate + GAR -> 2 H+ + Tetrahydrofolate + N-Formyl-GAR | cytosol | 2.1.2.2 | - | -
5-Formyltetrahydrofolate:L-glutamate N-formiminotransferase | L-Glutamate + 5-Formyltetrahydrofolate -> H+ + Tetrahydrofolate + N-Formyl-L-glutamate | cytosol | 2.1.2.5 | - | -
5-methyltetrahydrofolate:NADP+ oxidoreductase | NADPH + H+ + 5-10-Methylenetetrahydrofolate -> NADP + 5-Methyltetrahydrofolate | cytosol | 1.5.1.20, 1.7.99.5 | - | -
Dihydrofolate:NAD+ oxidoreductase | NAD + Dihydrofolate -> NADH + H+ + Folate | cytosol | 1.5.1.3 | - | -
Dihydrofolate:NADP+ oxidoreductase | NADP + Dihydrofolate -> NADPH + H+ + Folate | cytosol | 1.5.1.3 | - | -
5-Formiminotetrahydrofolate ammonia-lyase (cyclizing) | 2 H+ + 5-Formiminotetrahydrofolate -> NH3 + 5-10-Methenyltetrahydrofolate | cytosol | 4.3.1.4 | - | -
5-methyltetrahydrofolate:NAD+ oxidoreductase | NADH + H+ + 5-10-Methylenetetrahydrofolate -> NAD + 5-Methyltetrahydrofolate | cytosol | 1.5.1.20 | - | -